Organism: Mus musculus (translated from human by orthology)
Evidence: text mining, prediction, high-throughput screens or automatic expansion of pathway diagrams; not curated as such by hand

Text-mined or predicted regulation:
Transcription factors without a cited paper, each regulates transcription of [this gene product]: Cebpa, Ctcf, Egr1, Esr1, Ets1, Foxa1, Hnf4a, Mitf, Stat1, Tfap2c [PAZAR, DoRothEA confidence D]; Etv4 [ReMap, DoRothEA confidence D]; Gata3 [HOCOMOCO, JASPAR, PAZAR, DoRothEA confidence C]

Target: Allc
Identifier: Q9JHX6
Protein name: Probable inactive allantoicase